Organism: Aspergillus ruber CBS 135680. Proteins placed by automatic annotation (unreviewed entries).

Member: thymidylate synthase (EC 2.1.1.45). Genes: EURHEDRAFT_518451 (A0A017S5M8)
  dUMP + (6R)-5,10-methylene-5,6,7,8-tetrahydrofolate = 7,8-dihydrofolate + dTMP [RHEA:12104]

Pathway: dTTP biosynthesis (pyrimidine metabolism) in Aspergillus ruber CBS 135680.
